# Novobiocin biosynthesis - Liquorilactobacillus nagelii
KEGG pathway lng00401
Organism: Liquorilactobacillus nagelii (Prokaryotes > Bacteria > Bacilli > Liquorilactobacillus)
Derived from the reference map by orthology, which does not show that the pathway is active here.
Class: Metabolism > Biosynthesis of other secondary metabolites

Reactions:
  L-Tyrosine <=> 3-(4-Hydroxyphenyl)pyruvate. L-Tyrosine + 2-Oxoglutarate <=> 3-(4-Hydroxyphenyl)pyruvate + L-Glutamate (R00734, EC 2.6.1.9). Catalysed by histidinol-phosphate aminotransferase: BSQ50_08520, BSQ50_10925.
  Prephenate => 3-(4-Hydroxyphenyl)pyruvate. Prephenate + NAD+ <=> 3-(4-Hydroxyphenyl)pyruvate + CO2 + NADH + H+ (R01728, EC 1.3.1.12). Catalysed by prephenate dehydrogenase: BSQ50_02795.
